EMBL GEMs Granulibacter bethesdensis CGDNIH1: Reactions with no subsystem
Organism: Granulibacter bethesdensis CGDNIH1
7 reactions and 8 genes.

1. Glutaredoxin reductase (GRXR), EC 1.8.4.2
   Glutaredoxin (oxidized) + 2 Reduced glutathione => Glutaredoxin (reduced) + Oxidized glutathione  (cytosol)
   Genes: WP_011632374.1 or grxC

2. Glutathione peroxidase (GTHPe_1)
   Oxidized glutathione + 2 H2O <=> 2 Reduced glutathione + Hydrogen peroxide  (extracellular space)
   Genes: WP_011631740.1

3. IMP cyclohydrolase (ICH), EC 3.5.4.10
   5-Formamido-1-(5-phospho-D-ribosyl)imidazole-4-carboxamide => H2O + IMP  (cytosol)
   Genes: WP_043454166.1

4. Phosphoglycerate kinase (PGK_1)
   3-Phospho-D-glyceroyl phosphate + ADP <=> 3-Phospho-D-glycerate + ATP  (cytosol)
   Genes: GbCGDNIH7_RS01645

5. Phosphoglycerate mutase (PGM_1), EC 5.4.2.12
   3-Phospho-D-glycerate <=> D-Glycerate 2-phosphate  (cytosol)
   Genes: WP_043453200.1 or WP_072563972.1

6. PPGKr, EC 3.1.3.9
   D-Glucose 6-phosphate + H2O => D-Glucose + Phosphate  (cytosol)
   Genes: WP_043453574.1

7. Biomass reaction (Growth)
   0.000215957 10-Formyltetrahydrofolate + 0.497466 L-Alanine + 0.000215957 S-Adenosyl-L-methionine + 0.286451 L-Arginine + 0.233442 L-Asparagine + 0.233442 L-Aspartate + 52.4155 ATP + 0.00504062 Calcium + 0.00504062 Chloride + 0.000557809 CoA + 9.68419e-05 Co2+ + 0.129292 CTP + 0.000686609 Cu2+ + 0.0886878 L-Cysteine + 0.0253397 DATP + 0.0261638 DCTP + 0.0261638 DGTP + 0.0253397 DTTP + 0.000215957 FAD + 0.00650293 Fe2+ + 0.00756142 Fe3+ + 0.254849 L-Glutamine + 0.254849 L-Glutamate + 0.59329 Glycine + 0.208303 GTP + 47.0666 H2O + 0.0917461 L-Histidine + 0.281354 L-Isoleucine + 0.189029 Potassium + 0.436303 L-Leucine + 0.332324 L-Lysine + 0.148832 L-Methionine + 0.00840103 Magnesium + 0.000215957 5,10-Methylenetetrahydrofolate + 0.000669178 Mn2+ + 9.68419e-05 Menaquinol 8 + 0.00177318 NAD+ + 0.000432883 NADP+ + 0.179414 L-Phenylalanine + 0.214074 L-Proline + 0.000215957 Pyridoxal 5'-phosphate + 0.000215957 Riboflavin + 0.208977 L-Serine + 0.004201 Sulfate + 0.000215957 5,6,7,8-Tetrahydrofolate + 0.000215957 Thiamine diphosphate + 0.245675 L-Threonine + 0.0550478 L-Tryptophan + 0.133541 L-Tyrosine + 0.0968419 Undecaprenyl-diphospho-N-acetylmuramoyl-(N-acetylglucosamine)-L-ala-D-glu-meso-2,6-diaminopimeloyl-D-ala-D-ala + 0.139553 UTP + 0.409798 L-Valine + 0.000330231 Zinc => 52.2462 ADP + 52.2462 H+ + 52.242 Phosphate + 0.749462 Diphosphate  (cytosol)